# F775_18791 targets

Organism: Aegilops tauschii
Source: PlantRegMap
Method: promoter scan with the factor's binding motif, no further support

Genes with the motif in their promoter (252):
EPlATAG00000000392, EPlATAG00000000694, EPlATAG00000001109, EPlATAG00000001408, EPlATAG00000001784, EPlATAG00000002040, EPlATAG00000002155, EPlATAG00000002728, EPlATAG00000003103, F775_00033, F775_00318, F775_00360, F775_00462, F775_00561, F775_00725, F775_01124, F775_01172, F775_01356, F775_01425, F775_01500, F775_01541, F775_01869, F775_02040, F775_02081, F775_02289,
F775_02442, F775_02473, F775_02780, F775_02932, F775_02965, F775_03022, F775_03335, F775_03359, F775_03400, F775_03498, F775_03574, F775_03625, F775_03831, F775_03938, F775_04425, F775_04459, F775_04529, F775_04565, F775_04625, F775_04678, F775_04737, F775_05044, F775_05266, F775_05348, F775_05672,
F775_05701, F775_05710, F775_05725, F775_05780, F775_06171, F775_06252, F775_06643, F775_06667, F775_06755, F775_06954, F775_07118, F775_07328, F775_07373, F775_07375, F775_07483, F775_08064, F775_08421, F775_08751, F775_08786, F775_09036, F775_09063, F775_09499, F775_09528, F775_09548, F775_09582,
F775_09779, F775_09797, F775_09815, F775_09954, F775_10123, F775_10667, F775_10697, F775_11003, F775_11232, F775_11245, F775_11311, F775_11765, F775_12016, F775_12066, F775_12126, F775_12341, F775_12416, F775_12598, F775_12738, F775_12786, F775_13032, F775_13089, F775_13182, F775_13315, F775_13440,
F775_13535, F775_13808, F775_13809, F775_13910, F775_14277, F775_14345, F775_14393, F775_14565, F775_14687, F775_14704, F775_14977, F775_15046, F775_15270, F775_15375, F775_15385, F775_15398, F775_15439, F775_15461, F775_15721, F775_15812, F775_15847, F775_16012, F775_16042, F775_16183, F775_16534,
F775_16573, F775_16596, F775_16641, F775_17152, F775_17305, F775_17310, F775_17883, F775_17893, F775_18082, F775_18101, F775_18240, F775_18295, F775_18460, F775_18531, F775_18636, F775_18743, F775_18791, F775_18910, F775_19174, F775_19288, F775_19325, F775_19383, F775_19482, F775_19564, F775_19892,
F775_20175, F775_20484, F775_20541, F775_20679, F775_20712, F775_20768, F775_20860, F775_21214, F775_21231, F775_21368, F775_21577, F775_21756, F775_21869, F775_22085, F775_22189, F775_22303, F775_22354, F775_22386, F775_22427, F775_22631, F775_22670, F775_22741, F775_22949, F775_23003, F775_23155,
F775_23265, F775_23598, F775_23951, F775_23986, F775_24288, F775_24403, F775_24696, F775_25059, F775_25257, F775_25444, F775_25728, F775_25885, F775_25889, F775_25890, F775_26175, F775_26268, F775_26715, F775_26989, F775_27034, F775_27109, F775_27189, F775_27220, F775_27232, F775_27557, F775_27574,
F775_27618, F775_27737, F775_27861, F775_27906, F775_27945, F775_27995, F775_28101, F775_28110, F775_28283, F775_28696, F775_28759, F775_28881, F775_29001, F775_29082, F775_29129, F775_29371, F775_29638, F775_29902, F775_30236, F775_30342, F775_30669, F775_30734, F775_30766, F775_30807, F775_30853,
F775_31115, F775_31295, F775_31296, F775_31602, F775_31960, F775_31981, F775_32082, F775_32216, F775_32315, F775_32573, F775_32774, F775_32920, F775_33279, F775_42319, F775_42468, F775_42510, F775_42851, F775_43000, F775_43138, F775_43731, F775_43776, F775_43928, F775_43929, F775_44069, F775_52138,
F775_52216, F775_52679
